A KEGG organism pathway
Organism: Amborella trichopoda (Eukaryotes > Plants > Basal angiosperms > Amborella family)
Derived from the reference map by orthology, which does not show that the pathway is active here.

[Reaction sequence 1]
1) D-Fructose 6-phosphate => D-Mannose 6-phosphate. D-Mannose 6-phosphate <=> D-Fructose 6-phosphate (R00772, EC 5.3.1.8). Catalysed by mannose-6-phosphate isomerase: DIN9 (18432144).
2) D-Mannose 6-phosphate <=> D-Mannose 1-phosphate (R01818, EC 5.4.2.8). Catalysed by phosphomannomutase: PMM (18422925).
3) D-Mannose 1-phosphate => GDP-mannose. GTP + D-Mannose 1-phosphate <=> Diphosphate + GDP-mannose (R00885, EC 2.7.7.13). Catalysed by mannose-1-phosphate guanylyltransferase: 18434676, 18436284, 18436287.
4) GDP-mannose <=> GDP-L-galactose (R00889, EC 5.1.3.18). Catalysed by GDP-D-mannose 3', 5'-epimerase: GME (18429544).
5) GDP-L-galactose => beta-L-Galactose 1-phosphate. GDP-L-galactose + D-Mannose 1-phosphate <=> beta-L-Galactose 1-phosphate + GDP-mannose (R07678, EC 2.7.7.69). Catalysed by GDP-L-galactose phosphorylase: 18433669, 18435898.
6) beta-L-Galactose 1-phosphate => L-Galactose. beta-L-Galactose 1-phosphate + H2O <=> L-Galactose + Orthophosphate (R07674, EC 3.1.3.93). Catalysed by inositol-phosphate phosphatase / L-galactose 1-phosphate phosphatase: VTC4 (18446646); inositol-phosphate phosphatase / L-galactose 1-phosphate phosphatase / histidinol-phosphatase: IMPL2 (18426768).
7) L-Galactose => L-Galactono-1,4-lactone. L-Galactose + NAD+ <=> L-Galactono-1,4-lactone + NADH + H+ (R07675, EC 1.1.1.316). Catalysed by L-galactose dehydrogenase: 18442443.
8) L-Galactono-1,4-lactone => Ascorbate. L-Galactono-1,4-lactone + 2 Ferricytochrome c <=> Ascorbate + 2 Ferrocytochrome c + 2 H+ (R00640, EC 1.3.2.3). Catalysed by L-galactono-1,4-lactone dehydrogenase: GLDH (18433193).

[Reaction sequence 2]
1) myo-Inositol => D-Glucuronate. myo-Inositol + Oxygen <=> D-Glucuronate + H2O (R01184, EC 1.13.99.1). Catalysed by inositol oxygenase: 18443534, 18443536.
2) D-Glucuronate <=> D-Glucuronate 1-phosphate. ATP + D-Glucuronate <=> ADP + D-Glucuronate 1-phosphate (R01476, EC 2.7.1.43). Catalysed by glucuronokinase: 18433523, 18446205.
3) D-Glucuronate 1-phosphate => UDP-glucuronate. UTP + D-Glucuronate 1-phosphate <=> Diphosphate + UDP-glucuronate (R01381, EC 2.7.7.64). Catalysed by UDP-sugar pyrophosphorylase: USP (18424675).

[Reaction sequence 3]
1) UDP-glucose => UDP-glucuronate. UDP-glucose + H2O + 2 NAD+ <=> UDP-glucuronate + 2 NADH + 2 H+ (R00286, EC 1.1.1.22). Catalysed by UDPglucose 6-dehydrogenase: UGD3 (18427956).
2) UDP-glucuronate <=> UDP-D-galacturonate (R01385, EC 5.1.3.6). Catalysed by UDP-glucuronate 4-epimerase: 18427977, GAE1 (18435360), GAE6 (18438244), 18442770.

[Further reactions]
- D-Glucuronate <=> L-Gulonate. L-Gulonate + NADP+ <=> D-Glucuronate + NADPH + H+ (R01481, EC 1.1.1.2). Catalysed by alcohol dehydrogenase (NADP+): 18423497, 18436290, 18437703.
- L-Gulono-1,4-lactone => L-xylo-Hexulonolactone. L-Gulono-1,4-lactone + Oxygen <=> L-xylo-Hexulonolactone + Hydrogen peroxide (R03184, EC 1.1.3.8). Catalysed by L-gulonolactone oxidase: GULLO3 (18426700), 18430107, 18436500.
- D-Glucuronolactone <=> D-Glucarate. D-Glucuronolactone + NAD+ + 2 H2O <=> D-Glucarate + NADH + H+ (R02957, EC 1.2.1.3). Catalysed by aldehyde dehydrogenase (NAD+): ALDH3F1 (18424504), 18434098, ALDH3H1 (18436921); aldehyde dehydrogenase family 7 member A1: ALDH7B4 (18439499).
- 2,5-Dioxopentanoate <=> 2-Oxoglutarate. 2,5-Dioxopentanoate + NADP+ + H2O <=> 2-Oxoglutarate + NADPH + H+ (R00264, EC 1.2.1.3). Catalysed by aldehyde dehydrogenase (NAD+): ALDH3F1, 18434098, ALDH3H1.
- Ascorbate => Dehydroascorbate. Oxygen + 2 Ascorbate <=> 2 Dehydroascorbate + 2 H2O (R00068, EC 1.10.3.3). Catalysed by L-ascorbate oxidase: 18428785, 18440314, 18448195.
- Dehydroascorbate <=> Ascorbate. Dehydroascorbate + 2 Glutathione <=> Glutathione disulfide + Ascorbate (R01108, EC 1.8.5.1). Catalysed by glutathione dehydrogenase/transferase: 18422040, 18434119.
- Monodehydroascorbate => Ascorbate. NAD+ + 2 Ascorbate <=> NADH + 2 Monodehydroascorbate + H+ (R00095, EC 1.6.5.4). Catalysed by monodehydroascorbate reductase (NADH): MDAR6 (18424141), MDAR4 (18430531), 18441365, 18447855.
- Ascorbate => Dehydroascorbate. Ascorbate + 2 Ferricytochrome c <=> Dehydroascorbate + 2 Ferrocytochrome c + 2 H+ (R07679, EC 1.3.2.3). Catalysed by L-galactono-1,4-lactone dehydrogenase: GLDH.
- Ascorbate => Monodehydroascorbate. 2 Ascorbate + Hydrogen peroxide <=> 2 Monodehydroascorbate + 2 H2O (R09540, EC 1.11.1.11). Catalysed by L-ascorbate peroxidase: 18423687, APX6 (18431875), 18436903, APX3 (18446589).
- GDP-mannose <=> GDP-L-gulose (R07672, EC 5.1.3.18). Catalysed by GDP-D-mannose 3', 5'-epimerase: GME.
- GDP-L-gulose <=> GDP-L-galactose (R07673, EC 5.1.3.-). Catalysed by GDP-D-mannose 3', 5'-epimerase: GME.

Name of this pathway: Ascorbate and aldarate metabolism - Amborella trichopoda
KEGG pathway atr00053
Class: Metabolism > Carbohydrate metabolism

[Modules complete in this genome]
- Ascorbate biosynthesis, plants, fructose-6P => ascorbate (M00114)
- UDP-GlcA/GalA biosynthesis, UDP-Glc => UDP-GlcA => UDP-GalA (M00999)
- UDP-GlcA biosynthesis, myo-inositol => GlcA => UDP-GlcA (M00994)
